Pathway: Pantothenate and CoA biosynthesis - Luteimonas fraxinea
KEGG pathway lfx00770
Organism: Luteimonas fraxinea (Prokaryotes > Bacteria > other Gammaproteobacteria > Luteimonas)
The steps and any description are KEGG's general ones. This genome's genes are matched to them by orthology.
Class: Metabolism > Metabolism of cofactors and vitamins

Pantothenate biosynthesis, valine/L-aspartate => pantothenate (module M00119, complete in this genome):
1) L-Valine <=> 3-Methyl-2-oxobutanoic acid. L-Valine + 2-Oxoglutarate <=> 3-Methyl-2-oxobutanoic acid + L-Glutamate (R01214, EC 2.6.1.42). Catalysed by branched-chain amino acid aminotransferase: LU699_10605, LU699_17775.
2) 3-Methyl-2-oxobutanoic acid => 2-Dehydropantoate. 5,10-Methylenetetrahydrofolate + 3-Methyl-2-oxobutanoic acid + H2O <=> Tetrahydrofolate + 2-Dehydropantoate (R01226, EC 2.1.2.11). Catalysed by 3-methyl-2-oxobutanoate hydroxymethyltransferase: panB (LU699_14310).
3) 2-Dehydropantoate <=> (R)-Pantoate. (R)-Pantoate + NADP+ <=> 2-Dehydropantoate + NADPH + H+ (R02472, EC 1.1.1.169). Catalysed by 2-dehydropantoate 2-reductase: panE (LU699_08775).
4) New starting compound: L-Aspartate => beta-Alanine. L-Aspartate <=> beta-Alanine + CO2 (R00489, EC 4.1.1.11). Catalysed by aspartate 1-decarboxylase: LU699_14320.
5) (R)-Pantoate + beta-Alanine => Pantothenate. ATP + (R)-Pantoate + beta-Alanine <=> AMP + Diphosphate + Pantothenate (R02473, EC 6.3.2.1). Catalysed by pantoate--beta-alanine ligase: panC (LU699_14315).

Coenzyme A biosynthesis, pantothenate => CoA (module M00120, partly present):
1) Pantothenate => D-4'-Phosphopantothenate. ATP + Pantothenate <=> ADP + D-4'-Phosphopantothenate (R03018, EC 2.7.1.33). Catalysed by type III pantothenate kinase: LU699_11600.
2) D-4'-Phosphopantothenate => (R)-4'-Phosphopantothenoyl-L-cysteine. Reaction R04230 or R04231. No gene is listed for this step.
3) (R)-4'-Phosphopantothenoyl-L-cysteine => Pantetheine 4'-phosphate. Reaction R03269. No gene is listed for this step.
4) Pantetheine 4'-phosphate <=> Dephospho-CoA. ATP + Pantetheine 4'-phosphate <=> Diphosphate + Dephospho-CoA (R03035, EC 2.7.7.3). Catalysed by pantetheine-phosphate adenylyltransferase: coaD (LU699_13915).
5) Dephospho-CoA => CoA. ATP + Dephospho-CoA <=> ADP + CoA (R00130, EC 2.7.1.24). Catalysed by dephospho-CoA kinase: coaE (LU699_04680).

Further reactions:
* 3-Aminopropanal => beta-Alanine. 3-Aminopropanal + NAD+ + H2O <=> beta-Alanine + NADH + H+ (R00904, EC 1.2.1.3). Catalysed by aldehyde dehydrogenase (NAD+): LU699_07600.
* Pantetheine 4'-phosphate <=> Dephospho-CoA. Dephospho-CoA + H2O <=> Pantetheine 4'-phosphate + AMP (R03036, EC 3.6.1.9). Catalysed by nucleoside triphosphate diphosphatase: mazG (LU699_04270).
* CoA + Apo-[acyl-carrier protein] => Acyl-carrier protein + Adenosine 3',5'-bisphosphate. CoA + Apo-[acyl-carrier protein] <=> Adenosine 3',5'-bisphosphate + Acyl-carrier protein (R01625, EC 2.7.8.-). Catalysed by 4'-phosphopantetheinyl transferase: LU699_10890.
* Pyruvate => (S)-2-Acetolactate. (S)-2-Acetolactate + CO2 <=> 2 Pyruvate (R00226, EC 2.2.1.6). Catalysed by acetolactate synthase I/II/III large subunit: ilvG (LU699_10615), LU699_15910; acetolactate synthase II small subunit: LU699_10610.
* (S)-2-Acetolactate => (R)-2,3-Dihydroxy-3-methylbutanoate. (R)-2,3-Dihydroxy-3-methylbutanoate + NADP+ <=> (S)-2-Acetolactate + NADPH + H+ (R04439, EC 1.1.1.86). Catalysed by ketol-acid reductoisomerase: ilvC (LU699_10620).
* (R)-2,3-Dihydroxy-3-methylbutanoate => 3-Methyl-2-oxobutanoic acid. (R)-2,3-Dihydroxy-3-methylbutanoate <=> 3-Methyl-2-oxobutanoic acid + H2O (R04441, EC 4.2.1.9). Catalysed by dihydroxy-acid dehydratase: ilvD (LU699_10575).
* Pantetheine => Pantetheine 4'-phosphate. ATP + Pantetheine <=> ADP + Pantetheine 4'-phosphate (R02971, EC 2.7.1.33). Catalysed by type III pantothenate kinase: LU699_11600.
* N-((R)-Pantothenoyl)-L-cysteine => (R)-4'-Phosphopantothenoyl-L-cysteine. ATP + N-((R)-Pantothenoyl)-L-cysteine <=> ADP + (R)-4'-Phosphopantothenoyl-L-cysteine (R04391, EC 2.7.1.33). Catalysed by type III pantothenate kinase: LU699_11600.

Modules complete in this genome:
* Valine/isoleucine biosynthesis, pyruvate => valine / 2-oxobutanoate => isoleucine (M00019)
* Pantothenate biosynthesis, valine/L-aspartate => pantothenate (M00119)
